Sphingolipid de novo biosynthesis

Organism: Schizosaccharomyces pombe
Source: Reactome R-SPO-1660661; GO: sphingolipid biosynthetic process (GO:0030148)

Inferred computationally, by protein orthology, from the curated human pathway; names of forms and residue numbers follow that pathway's proteins.

Part of: Sphingolipid metabolism

Evidence (PubMed): 20919643, 12011104

Steps, following the curated links (steps without a link are placed after those that make their inputs):

1. KDSR reduces 3-ketosphingoid
Inputs: H+ [cytosol] + NADPH [cytosol] + 3-ketosphingoid [endoplasmic reticulum membrane]
Outputs: sphingoid [cytoplasm] + NADP+ [cytosol]
Enzyme or catalyst: KDSR (SPCC1450.15) [endoplasmic reticulum membrane], 3-dehydrosphinganine reductase activity (EC 1.1.1.102)
Where:
  3-ketosphingoid = 3-dehydrosphingoid base(1+)
Evidence (PubMed): 28575652, 15328338
Followed by: step 5, step 3, step 2

2. SPHK1 phosphorylates sphingoid
Inputs: ATP [cytosol] + SPG [cytosol]
Outputs: ADP [cytosol] + H+ [cytosol] + S1P [cytoplasm]
Enzyme or catalyst: Homologues of SPHK1 [cytosol], lipid kinase activity
Where:
  SPG = sphingoid base(1+)
  S1P = sphingoid 1-phosphate(1-)
  Homologues of SPHK1 = any of SPHK1 (lcb4), tim54(1-384)
Evidence (PubMed): 10947957, 33171624, 28415564, 21864225, 10802064, 30591148, 23602659, 24977491
Follows, from another pathway: PLPP1,2,3 dephosphorylate cytosolic sphingosine-1-phosphate (in Sphingolipid catabolism)
Followed by: step 4
Leads on, in another pathway, to: SGPP1,2 dephosphorylate sphingoid-1-phosphates (in Sphingolipid catabolism); PLPP1,2,3 dephosphorylate cytosolic sphingosine-1-phosphate (in Sphingolipid catabolism)

3. SPHK2 phosphorylates sphingoid
Inputs: ATP [cytosol] + SPG [cytosol]
Outputs: ADP [cytosol] + H+ [cytosol] + S1P [cytoplasm]
Enzyme or catalyst: Homologues of SPHK2 [cytosol], lipid kinase activity
Inhibited by: SPHK2:SPHK2 inhibitors [cytosol]
Where:
  Homologues of SPHK2 = any of SPHK2 (lcb4), tim54(1-654)
  SPHK2:SPHK2 inhibitors = complex of SPHK2 inhibitors, Homologues of SPHK2
  SPHK2 inhibitors = any of opaganib, ROMe, MP-A08, SLM6071469
  opaganib = opaganib [Guide to Pharmacology:6624]
  ROMe = ROMe [Guide to Pharmacology:6625]
  MP-A08 = MP-A08 [Guide to Pharmacology:10219]
  SLM6071469 = SLM6071469 [Guide to Pharmacology:10641]
Evidence (PubMed): 28415564, 21864225, 10751414, 16118219
Follows, from another pathway: PLPP1,2,3 dephosphorylate cytosolic sphingosine-1-phosphate (in Sphingolipid catabolism)
Followed by: step 4
Leads on, in another pathway, to: SGPP1,2 dephosphorylate sphingoid-1-phosphates (in Sphingolipid catabolism); PLPP1,2,3 dephosphorylate cytosolic sphingosine-1-phosphate (in Sphingolipid catabolism)

4. ABCC1,ABCG2 transport C18-S1P to extracellular region
Inputs: H2O [cytosol] + ATP [cytosol] + C18-S1P [cytosol]
Outputs: ADP [cytosol] + C18-S1P [extracellular region] + H+ [cytosol] + Pi [cytosol]
Enzyme or catalyst: Homologues of ABCC1 [plasma membrane], sphingolipid intramembrane carrier activity
Where:
  C18-S1P = sphingosine 1-phosphate(1-)
  Homologues of ABCC1 = any of ABCC1 (abc2), ABCC1 (abc3)
Evidence (PubMed): 20110355, 17050692, 19370318
Leads on, in another pathway, to: PLPP1 dephosphorylates extracellular sphingosine-1-phosphate (in Sphingolipid catabolism)

5. sphingoid + acyl-CoA => dihydroceramide + CoASH
Inputs: sphingoid [cytoplasm] + acyl-CoA [cytosol]
Outputs: H+ [cytosol] + DHCE [endoplasmic reticulum membrane] + CoA-SH [cytosol]
Enzyme or catalyst: LASS proteins [endoplasmic reticulum membrane], sphingosine N-acyltransferase activity (EC 2.3.1.24)
Where:
  DHCE = dihydroceramide
  CoA-SH = coenzyme A(4-)
  LASS proteins = any of Homologues of CERS1, Homologues of CERS2, Homologues of CERS3, lag1(1-394), Homologues of CERS5, Homologues of CERS6
  Homologues of CERS1 = any of lac1(1-350), lag1(1-350)
  Homologues of CERS2 = any of lac1(1-380), lag1(1-380)
  Homologues of CERS3 = any of lac1(1-383), lag1(1-383)
  Homologues of CERS5 = any of lac1(1-392), lag1(1-392)
  Homologues of CERS6 = any of lac1(1-384), lag1(1-384)
Evidence (PubMed): 16793762, 18165233, 20502986, 36947340, 30953657, 20919646, 22248339, 24782409, 26248326, 16100120, 23754960

6. SPHK2 binds SPHK2 inhibitors
Inputs: SPHK2 inhibitors + Homologues of SPHK2
Outputs: SPHK2:SPHK2 inhibitors
Compartment: cytosol
Evidence (PubMed): 22970244, 21620961, 31783527, 31895563, 20061445, 25788259

Genes (7): SPCC1450.15, abc2, abc3, lac1, lag1, lcb4, tim54